One subsystem of EMBL GEMs Pseudanabaena biceps PCC 7429, a genome-scale metabolic model of Pseudanabaena biceps PCC 7429: 7 reactions and 2 genes.
The model file names no subsystems; reactions are grouped by the subsystem or pathway that their identifiers have in BiGG, VMH, KEGG or MetaCyc, so a group may be only a fragment of its pathway.

1. 4 hydroxyphenylacetate 3 monooxygenase FADH2, EC 1.14.14.9
   FADH2 + O2 + 4-Hydroxyphenylacetate → FAD + H2O + 3-4-Dihydroxyphenylacetate  (cytosol)

2. 3 4 dihydroxyphenylacetate 2 3 dioxygenase, EC 1.13.11.15
   O2 + 3-4-Dihydroxyphenylacetate → H+ + 2-Hydroxy-5-carboxymethylmuconate-Semialdehyde  (cytosol)

3. 4 carboxy 2 hydroxymuconate 6 semialdehyde dehydrogenase, EC 1.2.1.60
   H2O + NAD+ + 2-Hydroxy-5-carboxymethylmuconate-Semialdehyde → 2 H+ + NADH + 5-Carboxymethyl-2-hydroxymuconate  (cytosol)
   Genes: WP_009626651.1

4. 5 carboxymethyl 2 hydroxymuconate delta isomerase, EC 5.3.3.10
   5-Carboxymethyl-2-hydroxymuconate → 5-Carboxy-2-oxohept-3-enedioate  (cytosol)

5. 5 carboxy 2 oxohept 3 enedioate decarboxylation
   H+ + 5-Carboxy-2-oxohept-3-enedioate → CO2 + 2-Hydroxyhepta-2-4-dienedioate  (cytosol)
   Genes: WP_009628153.1

6. 2hh24dd hydratase
   H2O + 2-Hydroxyhepta-2-4-dienedioate → 4-Hydroxy-2-ketopimelate  (cytosol)

7. 4h2kpi Lyase, EC 4.1.2.52
   4-Hydroxy-2-ketopimelate → Pyruvate + Succinic semialdehyde  (cytosol)

Subsystem: 4 hydroxyphenylacetate catabolism